A KEGG organism pathway
Organism: Thauera sinica (Prokaryotes > Bacteria > Betaproteobacteria > Thauera)
Genes are placed on KEGG's reference pathway by orthology. The organism may not use every step.

[Reactions]
  2-Hydroxy-2,4-pentadienoate => 4-Hydroxy-2-oxopentanoate. 2-Hydroxy-2,4-pentadienoate + H2O <=> 4-Hydroxy-2-oxopentanoate (R02601, EC 4.2.1.80). Catalysed by 2-oxopent-4-enoate/cis-2-oxohex-4-enoate hydratase: dmpE (CCZ27_10770), dmpE (CCZ27_16275).
  4-Hydroxy-2-oxopentanoate => Pyruvate + Acetaldehyde. Acetaldehyde + Pyruvate <=> 4-Hydroxy-2-oxopentanoate (R00750, EC 4.1.3.39). Catalysed by 4-hydroxy-2-oxovalerate/4-hydroxy-2-oxohexanoate aldolase: dmpG (CCZ27_04605), dmpG (CCZ27_10750).
  Acetaldehyde => Acetyl-CoA. Acetaldehyde + CoA + NAD+ <=> Acetyl-CoA + NADH + H+ (R00228, EC 1.2.1.10). Catalysed by acetaldehyde/propanal dehydrogenase: CCZ27_04600, CCZ27_10755.
  2-Hydroxymuconate <=> gamma-Oxalocrotonate (R03966, EC 5.3.2.6). Catalysed by 4-oxalocrotonate tautomerase: CCZ27_04610, CCZ27_10760, CCZ27_20590.
  gamma-Oxalocrotonate => 2-Hydroxy-2,4-pentadienoate. gamma-Oxalocrotonate <=> 2-Hydroxy-2,4-pentadienoate + CO2 (R02602, EC 4.1.1.77). Catalysed by 2-oxo-3-hexenedioate decarboxylase: dmpH (CCZ27_10765), dmpH (CCZ27_16280).

This pathway is Dioxin degradation - Thauera sinica.
KEGG pathway thk00621
Class: Metabolism > Xenobiotics biodegradation and metabolism
